Histidine metabolism - Microcystis viridis
KEGG pathway mvz00340
Organism: Microcystis viridis (Prokaryotes > Bacteria > Cyanobacteriota > Microcystis)
The steps and any description are KEGG's general ones. This genome's genes are matched to them by orthology.
Class: Metabolism > Amino acid metabolism

## Histidine biosynthesis, PRPP => histidine (module M00026, partly present)
(1) 5-Phospho-alpha-D-ribose 1-diphosphate <=> 1-(5-Phospho-D-ribosyl)-ATP. 1-(5-Phospho-D-ribosyl)-ATP + Diphosphate <=> ATP + 5-Phospho-alpha-D-ribose 1-diphosphate (R01071, EC 2.4.2.17). Catalysed by ATP phosphoribosyltransferase: hisG (myaer102_33360); ATP phosphoribosyltransferase regulatory subunit: hisS_1 (myaer102_15660).
(2) 1-(5-Phospho-D-ribosyl)-ATP => Phosphoribosyl-AMP. 1-(5-Phospho-D-ribosyl)-ATP + H2O <=> Phosphoribosyl-AMP + Diphosphate (R04035, EC 3.6.1.31). Catalysed by phosphoribosyl-AMP cyclohydrolase / phosphoribosyl-ATP pyrophosphohydrolase: hisIE (myaer102_16950).
(3) Phosphoribosyl-AMP => 5-(5-Phospho-D-ribosylaminoformimino)-1-(5-phosphoribosyl)-imidazole-4-carboxamide. Phosphoribosyl-AMP + H2O <=> 5-(5-Phospho-D-ribosylaminoformimino)-1-(5-phosphoribosyl)-imidazole-4-carboxamide (R04037, EC 3.5.4.19). Catalysed by phosphoribosyl-AMP cyclohydrolase / phosphoribosyl-ATP pyrophosphohydrolase: hisIE.
(4) 5-(5-Phospho-D-ribosylaminoformimino)-1-(5-phosphoribosyl)-imidazole-4-carboxamide <=> N-(5'-Phospho-D-1'-ribulosylformimino)-5-amino-1-(5''-phospho-D-ribosyl)-4-imidazolecarboxamide (R04640, EC 5.3.1.16). Catalysed by phosphoribosylformimino-5-aminoimidazole carboxamide ribotide isomerase: hisA (myaer102_27060).
(5) N-(5'-Phospho-D-1'-ribulosylformimino)-5-amino-1-(5''-phospho-D-ribosyl)-4-imidazolecarboxamide => D-erythro-1-(Imidazol-4-yl)glycerol 3-phosphate. N-(5'-Phospho-D-1'-ribulosylformimino)-5-amino-1-(5''-phospho-D-ribosyl)-4-imidazolecarboxamide + L-Glutamine <=> D-erythro-1-(Imidazol-4-yl)glycerol 3-phosphate + 1-(5'-Phosphoribosyl)-5-amino-4-imidazolecarboxamide + L-Glutamate (R04558, EC 4.3.2.10). Catalysed by imidazole glycerol-phosphate synthase subunit HisF: hisF (myaer102_25720); imidazole glycerol-phosphate synthase subunit HisH: hisH (myaer102_35390).
(6) D-erythro-1-(Imidazol-4-yl)glycerol 3-phosphate => 3-(Imidazol-4-yl)-2-oxopropyl phosphate. D-erythro-1-(Imidazol-4-yl)glycerol 3-phosphate <=> 3-(Imidazol-4-yl)-2-oxopropyl phosphate + H2O (R03457, EC 4.2.1.19). Catalysed by imidazoleglycerol-phosphate dehydratase: hisB (myaer102_31650).
(7) 3-(Imidazol-4-yl)-2-oxopropyl phosphate <=> L-Histidinol phosphate. L-Histidinol phosphate + 2-Oxoglutarate <=> 3-(Imidazol-4-yl)-2-oxopropyl phosphate + L-Glutamate (R03243, EC 2.6.1.9). Catalysed by histidinol-phosphate aminotransferase: hisC_1 (myaer102_04380).
(8) L-Histidinol phosphate => L-Histidinol. Reaction R03013. No gene is listed for this step.
(9) L-Histidinol => L-Histidinal. L-Histidinol + NAD+ <=> L-Histidinal + NADH + H+ (R03012, EC 1.1.1.23). Catalysed by histidinol dehydrogenase: hisD_2 (myaer102_54240), hisD_1 (myaer102_50200).
(10) L-Histidinal => L-Histidine. L-Histidinal + H2O + NAD+ <=> L-Histidine + NADH + H+ (R01163, EC 1.1.1.23). Catalysed by histidinol dehydrogenase: hisD_2, hisD_1.

## Further reactions
- L-Histidine => Hercynine. L-Histidine + 3 S-Adenosyl-L-methionine + H+ <=> Hercynine + 3 S-Adenosyl-L-homocysteine (R01169, EC 2.1.1.44). Catalysed by L-histidine Nalpha-methyltransferase: myaer102_16740.
- Imidazole-4-acetaldehyde => Imidazole-4-acetate. Imidazole-4-acetaldehyde + NAD+ + H2O <=> Imidazole-4-acetate + NADH + H+ (R04065, EC 1.2.1.3). Catalysed by aldehyde dehydrogenase (NAD+): myaer102_37070.
